EMBL GEMs Granulibacter bethesdensis CGDNIH1: Folate Metabolism
Organism: Granulibacter bethesdensis CGDNIH1
10 reactions and 7 genes.
The model file names no subsystems; reactions are grouped by the subsystem or pathway that their identifiers have in BiGG, VMH, KEGG or MetaCyc, so a group may be only a fragment of its pathway.

- Glycolaldehyde + H2O + NAD+ => Glycolate + 2 H+ + NADH in the cytosol. Glycolaldehyde dehydrogenase (EC 1.2.1.21), no gene assigned.
- ATP + 2 Amino 4 hydroxy 6 hydroxymethyl 7 8 dihydropteridine => AMP + H+ + 2 Amino 4 hydroxy 6 hydroxymethyl 7 8 dihydropteridine diphosphate in the cytosol. 2-amino-4-hydroxy-6-hydroxymethyldihydropteridine diphosphokinase, encoded by WP_011631694.1.
- 4-Aminobenzoate + 2 Amino 4 hydroxy 6 hydroxymethyl 7 8 dihydropteridine diphosphate => Dihydropteroate + Diphosphate in the cytosol. Dihydropteroate synthase (EC 2.5.1.15), encoded by WP_011631694.1 or WP_011631818.1.
- 2 H+ + 5,10-Methylenetetrahydrofolate + NADH => 5-Methyltetrahydrofolate + NAD+ in the cytosol. 5,10-methylenetetrahydrofolate reductase (NADH) (EC 1.5.1.20), encoded by WP_050748374.1.
- H+ + 5,10-Methylenetetrahydrofolate + NADH => 5-Methyltetrahydrofolate + NAD+ in the cytosol. 5,10-methylenetetrahydrofolate reductase (NADH) (EC 1.5.1.20), encoded by WP_050748374.1.
- 5-Formyltetrahydrofolate + H+ => H2O + 5,10-Methenyltetrahydrofolate in the cytosol. Aminomethyltransferase (EC 2.1.2.10), encoded by WP_043453860.1.
- H2O + 5,10-Methenyltetrahydrofolate <=> 10-Formyltetrahydrofolate + H+ in the cytosol. Methenyltetrahydrofolate cyclohydrolase (EC 3.5.4.9), encoded by WP_011630755.1 or WP_025285641.1.
- H2O + 5,10-Methenyltetrahydrofolate => 5-Formyltetrahydrofolate + H+ in the cytosol. Tetrahydrofolate aminomethyltransferase (EC 2.1.2.10), encoded by glyA [WP_011631715_1].
- 5-Formyltetrahydrofolate + L-Glutamate + H+ => 5,6,7,8-Tetrahydrofolate + N-Formyl-L-glutamate in the cytosol. 5-Formyltetrahydrofolate (EC 2.1.2.5), no gene assigned.
- ATP + Formate + 5,6,7,8-Tetrahydrofolate => 10-Formyltetrahydrofolate + ADP + Phosphate in the cytosol. Formate-tetrahydrofolate ligase (EC 6.3.4.3), encoded by WP_011630755.1.

Genes: WP_011631694.1, WP_011631818.1, WP_043453860.1, WP_011630755.1, WP_025285641.1, WP_050748374.1, glyA